Pathway: Cobalamin transport and metabolism - Zobellia laminariae
KEGG pathway zla04980
Organism: Zobellia laminariae (Prokaryotes > Bacteria > Bacteroidota > Zobellia)
Projected from a reference pathway through KEGG orthologs, so not all of it need apply to this organism.
Only part of this genome's gene assignments is listed here.
Class: Organismal Systems > Digestive system

## Interactions and regulation (reference wiring, genes placed by orthology)
  Q5W13_14770 [MMAB] activates Cob(II)alamin by binding.
  Cobamide coenzyme activates Q5W13_05455 [MUT].

## Genes
  Q5W13_04090: homocysteine S-methyltransferase family protein [K00548; EC 2.1.1.13]
  Q5W13_14770: cob(I)yrinic acid a,c-diamide adenosyltransferase [K00798; EC 2.5.1.17]
  Q5W13_05455: methylmalonyl-CoA mutase subunit beta [K01847; EC 5.4.99.2]
